Path2Models BMID000000140952: Butirosin and neomycin biosynthesis
Organism: Desulfotomaculum kuznetsovii (strain DSM 6115 / VKM B-1805 / 17)
2 reactions and 5 genes.
The model assigns no subsystems; reactions are grouped by the KEGG pathway of their KEGG reaction, so a group may be only a fragment of its pathway. Arrows are two-way because the pipeline did not curate directions.

1. ATP:D-glucose 6-phosphotransferase (MNXR2720_i), EC 2.7.1.1, 2.7.1.2
   H(+) + beta-D-glucose 6-phosphate(2-) + ADP <=> ATP + D-glucopyranose  (intracellular)
   Genes: Desku_3303

2. FMNH2:NADP+ oxidoreductase (MNXR55424_i), EC 1.5.1.-, 1.5.1.29, 1.5.1.38, 1.5.1.39
   2 H(+) + flavin mononucleotide + NADPH <=> FMNH2 + NADP(+)  (intracellular)
   Genes: MetaCyc_GHV4_255_MONOMER or MetaCyc_GHV4_1219_MONOMER or MetaCyc_GHV4_2657_MONOMER or MetaCyc_GHV4_3002_MONOMER